Riboflavin metabolism in Chlamydia suis
Subsystem of EMBL GEMs Chlamydia suis, a genome-scale metabolic model of Chlamydia suis. It holds 3 reactions and 3 genes.
The model file names no subsystems; reactions are grouped by the subsystem or pathway that their identifiers have in BiGG, VMH, KEGG or MetaCyc, so a group may be only a fragment of its pathway.

1. ACP1 FMN (ACP1_FMN), EC 3.1.3.2
   FMN + H2O -> Phosphate + Riboflavin  (cytosol)
   Genes: WP_080122117.1

2. GTP cyclohydrolase II (GTPCII)
   GTP + 3 H2O -> Formate + 2 H+ + Diphosphate + 2 5 Diamino 6 hydroxy 4 5 phosphoribosylamino pyrimidine  (cytosol)
   Genes: WP_080133180.1

3. Diaminohydroxyphosphoribosylaminopyrimidine deaminase (DHPPDA)
   H+ + H2O + 2 5 Diamino 6 hydroxy 4 5 phosphoribosylamino pyrimidine -> 5-Amino-6-(5'-phosphoribosylamino)uracil + Ammonium  (cytosol)
   Genes: WP_080121810.1